Aromatic Compounds Degradation, Toluene Pathway in Brevibacillus thermoruber 423
Subsystem of EMBL GEMs Brevibacillus thermoruber 423, a genome-scale metabolic model of Brevibacillus thermoruber 423. It holds 5 reactions and 3 genes.
The model file names no subsystems; reactions are grouped by the subsystem or pathway that their identifiers have in BiGG, VMH, KEGG or MetaCyc, so a group may be only a fragment of its pathway.

reaction | equation | compartment | EC | gene rule | PMID
Catechol 2 3 dioxygenase | O2 + Catechol → 2-Hydroxymuconate semialdehyde | cytosol | 1.13.11.2 | - | -
2 Hydroxymuconate semialdehyde | H2O + NAD+ + 2-Hydroxymuconate semialdehyde → 3 H+ + NADH + 2-Hydroxymuconate | cytosol | 1.2.1.85 | WP_029099860.1 | -
4 oxalocrotonate tautomerase | 2-Hydroxymuconate ⇌ 4-oxalocrotonate | cytosol | 5.3.2.6 | WP_081656560.1 | -
4 oxalocrotonate decarboxylase | H+ + 4-oxalocrotonate → CO2 + 2-Oxopent-4-enoate | cytosol | - | - | -
2 hydroxymuconic semi aldehyde | H2O + 2-Hydroxymuconate semialdehyde → Formate + 2 H+ + 2-Oxopent-4-enoate | cytosol | 3.7.1.9 | WP_081656416.1 | -